A KEGG organism pathway
Organism: Paenibacillus chitinolyticus (Prokaryotes > Bacteria > Bacilli > Paenibacillus)
The steps and any description are KEGG's general ones. This genome's genes are matched to them by orthology.

[Interactions and regulation (reference wiring, genes placed by orthology)]
* PC41400_08625 [comP]/PC41400_14175 [comP]/PC41400_29590 [comP] activates PC41400_08630 [comA]/PC41400_26715 [comA] by phosphorylation.
* PC41400_29415 [spo0F] activates spo0A by phosphorylation.
* PC41400_24360 [spo0B] activates spo0A by phosphorylation.
* PC41400_01510 [nisK] activates PC41400_01515 [nisR] by phosphorylation.
* PC41400_01515 [nisR] induces expression of PC41400_01510 [nisK] and PC41400_01515 [nisR].

[Genes]
* PC41400_13010: RNA chaperone Hfq [K03666]
* trpE (PC41400_11815): anthranilate synthase component I [K01657; EC 4.1.3.27]
* PC41400_06825: PhzF family phenazine biosynthesis protein [K06998; EC 5.3.3.17]
* PC41400_07535: ABC transporter substrate-binding protein [K02055]
* PC41400_07550: ABC transporter permease [K02053]
* PC41400_07545: ABC transporter permease [K02054]
* PC41400_07540: ABC transporter ATP-binding protein [K02052]
* PC41400_09590: MBL fold metallo-hydrolase [K13075; EC 3.1.1.81]
* PC41400_06175: metallophosphoesterase [K20276]
* PC41400_26990: hypothetical protein [K20276]
* PC41400_06585: long-chain fatty acid--CoA ligase [K01897; EC 6.2.1.3]
* PC41400_07750: dehydrogenase [K01897; EC 6.2.1.3]
* PC41400_20860: long-chain fatty acid--CoA ligase [K01897; EC 6.2.1.3]
* PC41400_12490: Crp/Fnr family transcriptional regulator [K10914]
* PC41400_23240: Crp/Fnr family transcriptional regulator [K10914]
* ribD (PC41400_11510): bifunctional diaminohydroxyphosphoribosylaminopyrimidine deaminase/5-amino-6-(5-phosphoribosylamino)uracil reductase RibD [K11752; EC 3.5.4.26, 1.1.1.193]
* PC41400_19510: EamA-like transporter family protein [K09936]
* PC41400_19520: EamA-like transporter family protein [K09936]
* PC41400_22900: peptide ABC transporter substrate-binding protein [K15580]
* PC41400_22895: ABC transporter permease [K15581]
* PC41400_22890: ABC transporter permease [K15582]
* PC41400_22885: ABC transporter ATP-binding protein [K15583]
* PC41400_22880: ABC transporter ATP-binding protein [K10823]
* PC41400_06015: peptidase domain-containing ABC transporter [K20344]
* PC41400_00865: ABC transporter substrate-binding protein [K02035]
* PC41400_04355: ABC transporter substrate-binding protein [K02035]
* PC41400_15465: ABC transporter substrate-binding protein [K02035]
* PC41400_15490: ABC transporter substrate-binding protein [K02035]
* PC41400_19385: ABC transporter substrate-binding protein [K02035]
* PC41400_00860: ABC transporter permease [K02033]
* PC41400_04360: ABC transporter permease [K02033]
* PC41400_15470: ABC transporter permease [K02033]
* PC41400_15510: ABC transporter permease [K02033]
* PC41400_19380: ABC transporter permease [K02033]
* PC41400_00855: ABC transporter permease [K02034]
* PC41400_04365: ABC transporter permease [K02034]
* PC41400_15475: ABC transporter permease [K02034]
* PC41400_15515: ABC transporter permease [K02034]
* nikC (PC41400_19375): nickel ABC transporter permease subunit NikC [K02034]
* PC41400_00850: ABC transporter ATP-binding protein [K02031]
* PC41400_04370: ABC transporter ATP-binding protein [K02031]
* PC41400_15480: dipeptide ABC transporter ATP-binding protein [K02031]
* PC41400_15500: ABC transporter ATP-binding protein [K02031]
* PC41400_19370: ABC transporter ATP-binding protein [K02031]
* PC41400_28785: ABC transporter ATP-binding protein [K02031]
* PC41400_00845: peptide ABC transporter substrate-binding protein [K02032]
* PC41400_04375: ABC transporter ATP-binding protein [K02032]
* PC41400_15505: ABC transporter ATP-binding protein [K02032]
* PC41400_28780: dipeptide ABC transporter ATP-binding protein [K02032]
* PC41400_02095: hypothetical protein [K03217]
* PC41400_10335: protein translocase component YidC [K03217]
* PC41400_08635: hypothetical protein [K02251]
* PC41400_08625: hypothetical protein [K07680; EC 2.7.13.3]
* PC41400_14175: sensor histidine kinase [K07680; EC 2.7.13.3]
* PC41400_29590: hypothetical protein [K07680; EC 2.7.13.3]
* PC41400_08630: DNA-binding response regulator [K07691]
* PC41400_26715: DNA-binding response regulator [K07691]
* secE (PC41400_29225): preprotein translocase subunit SecE [K03073]
* PC41400_03570: preprotein translocase subunit SecG [K03075]
* PC41400_29050: preprotein translocase subunit SecY [K03076]
* yajC (PC41400_24255): preprotein translocase subunit YajC [K03210]
* PC41400_02745: preprotein translocase subunit SecA [K03070; EC 7.4.2.8]
* PC41400_21870: signal recognition particle-docking protein FtsY [K03110]
* PC41400_21860: signal recognition particle protein [K03106; EC 3.6.5.4]
* PC41400_02625: DNA-binding response regulator [K07692]
* PC41400_29415: response regulator [K02490]
* PC41400_24360: hypothetical protein [K06375; EC 2.7.-.-]
* spo0A (PC41400_11230): sporulation transcription factor Spo0A [K07699]
* PC41400_01510: sensor histidine kinase [K20487; EC 2.7.13.3]
* PC41400_01515: DNA-binding response regulator [K20488]

Name of this pathway: Quorum sensing - Paenibacillus chitinolyticus
KEGG pathway pchi02024
Class: Cellular Processes > Cellular community - prokaryotes
